AGORA2 Streptomyces massiliensis AP10: Inositol phosphate metabolism
Organism: Streptomyces massiliensis AP10
10 reactions and 7 genes.

1. Myo-inositol-1-phosphate isomerase, EC 5.5.1.4
   1D-myo-inositol 1-phosphate(2-) ⇌ D-Glucose 6-phosphate  (cytosol)
   Genes: Streptomyces_massiliensis_AP10.RAST.CDS.3297

2. Myo-Inositol 1-Phosphatase, EC 3.1.3.25
   H2O + 1D-myo-inositol 1-phosphate(2-) → myo-inositol + phosphate  (cytosol)
   Genes: Streptomyces_massiliensis_AP10.RAST.CDS.2033

3. inositol 2 dehydrogenase, EC 1.1.1.18
   myo-inositol + NAD+ → 2-Inosose + H+ + NADH  (cytosol)
   Genes: Streptomyces_massiliensis_AP10.RAST.CDS.3974

4. 2-Inosose dehydratase, EC 4.2.1.44
   2-Inosose → D-2,3-Diketo 4-deoxy-epi-inositol + H2O  (cytosol)
   Genes: Streptomyces_massiliensis_AP10.RAST.CDS.3976

5. D-2,3-Diketo 4-deoxy-epi-inositol dehydratase, EC 3.7.1
   D-2,3-Diketo 4-deoxy-epi-inositol + H2O → 2-deoxy-5-keto-D-gluconic acid + H+  (cytosol)
   Genes: Streptomyces_massiliensis_AP10.RAST.CDS.3982

6. 5-deoxy-glucuronate isomerase (EC 5.3.1.-), EC 5.3.1.30
   5-Deoxy glucuronic acid ⇌ 2-deoxy-5-keto-D-gluconic acid  (cytosol)
   Genes: Streptomyces_massiliensis_AP10.RAST.CDS.3981

7. 2-Deoxy-5-Keto-D-gluconate kinase, EC 2.7.1.92
   ATP + 2-deoxy-5-keto-D-gluconic acid → ADP + 6-phosphonato-5-dehydro-2-deoxy-D-gluconate(3-) + H+  (cytosol)
   Genes: Streptomyces_massiliensis_AP10.RAST.CDS.3981 and Streptomyces_massiliensis_AP10.RAST.CDS.3980

8. D-2,3-Dikety 4-deoxy-epi-inisitol dehydratase, EC 3.7.1.22
   D-2,3-Diketo 4-deoxy-epi-inositol + H2O → 5-Deoxy glucuronic acid + H+  (cytosol)
   Genes: Streptomyces_massiliensis_AP10.RAST.CDS.3982

9. Myo-Inositol 3-Phosphatase, EC 3.1.3.25
   H2O + 1D-myo-inositol 3-phosphate(2-) → myo-inositol + phosphate  (cytosol)
   Genes: Streptomyces_massiliensis_AP10.RAST.CDS.2033

10. Myo-Inositol 4-Phosphatase, EC 3.1.3.25
   H2O + 1D-myo-inositol 4-phosphate(2-) → myo-inositol + phosphate  (cytosol)
   Genes: Streptomyces_massiliensis_AP10.RAST.CDS.2033